Prodigiosin biosynthesis - Pseudoalteromonas sp. MT33b
KEGG pathway psmb00333
Organism: Pseudoalteromonas sp. MT33b (Prokaryotes > Bacteria > other Gammaproteobacteria > Pseudoalteromonas)
Projected from a reference pathway through KEGG orthologs, so not all of it need apply to this organism.
Only part of this genome's gene assignments is listed here.
Class: Metabolism > Biosynthesis of other secondary metabolites

[Reactions]
Malonyl-CoA => Dodecanoyl-[acyl-carrier protein]. Malonyl-CoA + Acetyl-CoA <=> Dodecanoyl-[acyl-carrier protein] (R11671). Catalysed by 3-oxoacyl-[acyl-carrier protein] reductase: H3302_07690, fabG (H3302_08870), fabG (H3302_18815); [acyl-carrier-protein] S-malonyltransferase: fabD (H3302_08875).
